A KEGG organism pathway
Organism: Paenarthrobacter ilicis (Prokaryotes > Bacteria > Actinomycetota > Paenarthrobacter)
Projected from a reference pathway through KEGG orthologs, so not all of it need apply to this organism.
Only part of this genome's gene assignments is listed here.

[Genes]
* glnA (GMCHHGAN_001514): glutamine synthetase [K01915; EC 6.3.1.2]
* mtrA (GMCHHGAN_002426): two-component system, OmpR family, response regulator MtrA [K07670]

Name of this pathway: Two-component system - Paenarthrobacter ilicis
KEGG pathway pil02020
Class: Environmental Information Processing > Signal transduction
